L-lysine biosynthesis via DAP pathway in Bacteroides cellulosilyticus CL02T12C19

Class: Amino-acid biosynthesis. Proteins placed by automatic annotation (unreviewed entries).

Sub-pathway: (S)-tetrahydrodipicolinate from L-aspartate
Step 1 of 4: aspartate kinase (EC 2.7.2.4). Genes: HMPREF1062_01481 (I8W7E2)
  L-aspartate + ATP = 4-phospho-L-aspartate + ADP [RHEA:23776]
Step 1 of 4: aspartate kinase (EC 2.7.2.4); homoserine dehydrogenase (EC 1.1.1.3). Genes: HMPREF1062_06150 (I9EB97)
  L-aspartate + ATP = 4-phospho-L-aspartate + ADP [RHEA:23776]
  L-homoserine + NADP(+) = L-aspartate 4-semialdehyde + NADPH + H(+) [RHEA:15761]
  L-homoserine + NAD(+) = L-aspartate 4-semialdehyde + NADH + H(+) [RHEA:15757]
Step 2 of 4: aspartate-semialdehyde dehydrogenase (EC 1.2.1.11). Genes: asd (HMPREF1062_02325, I9QR57)
  L-aspartate 4-semialdehyde + phosphate + NADP(+) = 4-phospho-L-aspartate + NADPH + H(+) [RHEA:24284]
Step 3 of 4: 4-hydroxy-tetrahydrodipicolinate synthase (EC 4.3.3.7). Genes: dapA (HMPREF1062_04493, I9Q8Y1)
  L-aspartate 4-semialdehyde + pyruvate = (2S,4S)-4-hydroxy-2,3,4,5-tetrahydrodipicolinate + H2O + H(+) [RHEA:34171]

Sub-pathway: DL-2,6-diaminopimelate from (S)-tetrahydrodipicolinate
Step 1 of 1: diaminopimelate dehydrogenase (EC 1.4.1.16). Genes: HMPREF1062_02678 (I9QND1)
  meso-2,6-diaminopimelate + NADP(+) + H2O = (S)-2-amino-6-oxoheptanedioate + NH4(+) + NADPH + H(+) [RHEA:13561]

Sub-pathway: LL-2,6-diaminopimelate from (S)-tetrahydrodipicolinate (aminotransferase route)
Step 1 of 1: LL-diaminopimelate aminotransferase (EC 2.6.1.83). Genes: dapL (HMPREF1062_04585, I8VIK9)
  (2S,6S)-2,6-diaminopimelate + 2-oxoglutarate = (S)-2,3,4,5-tetrahydrodipicolinate + L-glutamate + H2O + H(+) [RHEA:23988]

Sub-pathway: DL-2,6-diaminopimelate from LL-2,6-diaminopimelate
Step 1 of 1: diaminopimelate epimerase (EC 5.1.1.7). Genes: dapF (HMPREF1062_04584, I9Q7F5)
  (2S,6S)-2,6-diaminopimelate = meso-2,6-diaminopimelate [RHEA:15393]

Sub-pathway: L-lysine from DL-2,6-diaminopimelate
Step 1 of 1: diaminopimelate decarboxylase (EC 4.1.1.20). Genes: lysA (HMPREF1062_01482, I9QXF2)
  meso-2,6-diaminopimelate + H(+) = L-lysine + CO2 [RHEA:15101]
